Pathway: Glycosaminoglycan degradation - Bacteroides hominis Tbg-22
KEGG pathway bhom00531
Organism: Bacteroides hominis Tbg-22
Projected from a reference pathway through KEGG orthologs, so not all of it need apply to this organism.
Only part of this genome's gene assignments is listed here.
Class: Metabolism > Glycan biosynthesis and metabolism

[Reactions]
  (GalNAc)2 (GlcA)1 (S)1 => DWA-2. G13043 + H2O <=> DWA-2 + N-Acetylgalactosamine (R07824, EC 3.2.1.35). Catalysed by hyaluronoglucosaminidase: OXB14_000940.
  (GalNAc)2 (GlcA)1 (S)2 => DWA-2. G12336 + H2O <=> DWA-2 + N-Acetylgalactosamine 4-sulfate (R07825, EC 3.2.1.35). Catalysed by hyaluronoglucosaminidase: OXB14_000940.
  Hyaluronic acid => (GlcA)2 (GlcNAc)2. Hyaluronic acid + H2O <=> Hyaluronic acid + G00526 (R10905, EC 3.2.1.35). Catalysed by hyaluronoglucosaminidase: OXB14_000940.
